EMBL GEMs Streptomyces mobaraensis NBRC 13819 DSM 40847: Inorganic Ion Transport and Metabolism
Organism: Streptomyces mobaraensis NBRC 13819 DSM 40847
28 reactions and 20 genes.
The model file names no subsystems; reactions are grouped by the subsystem or pathway that their identifiers have in BiGG, VMH, KEGG or MetaCyc, so a group may be only a fragment of its pathway.

- Arsenate + 2 Reduced glutathione -> Arsenite + Oxidized glutathione + H2O in the cytosol. Arsenate reductase (EC 1.20.4.1), encoded by WP_004947774.1.
- H+ [cytosol] + 2 Chloride [periplasm] -> 2 Chloride [cytosol] + H+ [periplasm]. Chloride transport out via proton antiport (2:1) (periplasm), no gene assigned.
- Co2+ [cytosol] + H+ [periplasm] -> H+ [cytosol] + Co2+ [periplasm]. Cobalt (Co+2) transport out via proton antiport (periplasm), encoded by WP_004951760.1.
- 4 Cu+ + 4 H+ + O2 -> 4 Cu2+ + 2 H2O in the periplasm. Cuprous Oxidase (Cu+1) (EC 1.16.3), encoded by WP_004938656.1.
- Enterochelin + UDPglucose -> H+ + UDP + Enterobactin monoglycosylated in the cytosol. Glycosyl transferase, encoded by WP_004941168.1.
- UDPglucose + Enterobactin monoglycosylated -> H+ + UDP + Salmochelin-S4 in the cytosol. Glycosyl transferase, encoded by WP_004941168.1.
- Reduced FMN + Isethionic acid + O2 -> FMN + Glycolaldehyde + H+ + H2O + Sulfite in the cytosol. FMNH2-dependent monooxygenase (EC 1.14.14.5), encoded by WP_004940940.1.
- Reduced FMN + Methanesulfonate + O2 -> Formaldehyde + FMN + H+ + H2O + Sulfite in the cytosol. FMNH2-dependent monooxygenase (methanesulfonate) (EC 1.14.14.5), encoded by WP_004940940.1.
- Ethanesulfonate + Reduced FMN + O2 -> Acetaldehyde + FMN + H+ + H2O + Sulfite in the cytosol. FMNH2-dependent monooxygenase (ethanesulfonate), encoded by WP_004940940.1.
- ATP [cytosol] + H2O [cytosol] + Fe2+ [periplasm] -> ADP [cytosol] + Fe2+ [cytosol] + H+ [cytosol] + Phosphate [cytosol]. Iron (II) transport via ABC system (periplasm), encoded by WP_004940863.1 or WP_004945346.1.
- Enterochelin [periplasm] + H+ [periplasm] -> H+ [cytosol] + Enterochelin [extracellular space]. Enterochelin transport (secretion periplasm), no gene assigned.
- 4 Fe2+ + 4 H+ + O2 -> 4 Fe3+ + 2 H2O in the periplasm. Ferroxidase (EC 1.16.3.1), encoded by WP_004938656.1.
- ATP [cytosol] + H2O [cytosol] + Magnesium [periplasm] -> ADP [cytosol] + H+ [cytosol] + Magnesium [cytosol] + Phosphate [cytosol]. Magnesium (Mg+2) ABC transporter (ubtake, periplasm) (EC 3.6.3.2), encoded by WP_004937648.1 or WP_004950960.1.
- Mn2+ [cytosol] + H+ [periplasm] -> H+ [cytosol] + Mn2+ [periplasm]. Manganese (Mn+2) transport out via proton antiport (periplasm), encoded by WP_004951760.1.
- Sodium [cytosol] + 2 H+ [periplasm] -> 2 H+ [cytosol] + Sodium [periplasm]. Sodium proton antiporter (H:NA is 2) (periplasm), encoded by WP_004939736.1.
- Sodium [cytosol] + H+ [periplasm] -> H+ [cytosol] + Sodium [periplasm]. Sodium transport out via proton antiport (cytoplasm to periplasm), encoded by WP_004940289.1 or WP_004955259.1 or WP_078588078.1.
- Ammonium [periplasm] <-> Ammonium [cytosol]. Ammonia reversible transport (periplasm), spontaneous (no gene).
- O2 [periplasm] <-> O2 [cytosol]. O2 transport via diffusion (periplasm), spontaneous (no gene).
- H+ [periplasm] + Phosphate [periplasm] <-> H+ [cytosol] + Phosphate [cytosol]. Phosphate reversible transport via symport (periplasm), encoded by WP_004953608.1.
- H+ [periplasm] + Salmochelin-S4 [periplasm] -> H+ [cytosol] + Salmochelin-S4 [extracellular space]. Salmochelin S4 transport secretion periplasm, no gene assigned.
- ATP [cytosol] + H2O [cytosol] + Sulfate [periplasm] -> ADP [cytosol] + H+ [cytosol] + Phosphate [cytosol] + Sulfate [cytosol]. Sulfate transport via ABC system (periplasm) (EC 3.6.3.25), no gene assigned.
- Zinc [cytosol] + H+ [periplasm] -> H+ [cytosol] + Zinc [periplasm]. Zinc (Zn+2) transport out via proton antiport (periplasm), encoded by WP_004951760.1.
- Cadmium [cytosol] + H+ [periplasm] -> H+ [cytosol] + Cadmium [periplasm]. Cadmium (Cd+2) transport out via proton antiport (periplasm), encoded by WP_004951760.1.
- Cadmium [periplasm] -> Cadmium [cytosol]. Cadmium (+2) transport in via permease (no H+), no gene assigned.
- H+ [periplasm] + Potassium [periplasm] -> H+ [cytosol] + Potassium [cytosol]. Potassium transport in via proton symport (periplasm), encoded by WP_004948155.1 or WP_004949285.1 or WP_078587714.1.
- Potassium [cytosol] + H+ [periplasm] -> H+ [cytosol] + Potassium [periplasm]. Potassium transport out via proton antiport (periplasm), encoded by WP_004955259.1.
- Nickel [cytosol] + H+ [periplasm] -> H+ [cytosol] + Nickel [periplasm]. Nickle (Ni+2) transport out via proton antiport (periplasm), encoded by WP_004951760.1.
- ATP [cytosol] + H2O [cytosol] + Nickel [periplasm] -> ADP [cytosol] + H+ [cytosol] + Nickel [cytosol] + Phosphate [cytosol]. Nickel transport via ABC system (uptake, periplasm) (EC 3.6.3.24), encoded by WP_004937648.1 or (WP_004955943.1 and WP_004955945.1 and WP_004955947.1).

Genes: WP_004947774.1, WP_004951760.1, WP_004938656.1, WP_004941168.1, WP_004940940.1, WP_004940863.1, WP_004945346.1, WP_004948155.1, WP_004949285.1, WP_078587714.1, WP_004955259.1, WP_004937648.1, WP_004950960.1, WP_004939736.1, WP_004940289.1, WP_078588078.1, WP_004955943.1, WP_004955945.1, WP_004955947.1, WP_004953608.1